Fatty acid biosynthesis in Senna tora

Class: Lipid metabolism. Proteins placed by automatic annotation (unreviewed entries).

Member: beta-ketoacyl-[acyl-carrier-protein] synthase III (EC 2.3.1.180). Genes: G2W53_036872 (A0A834SUH3)
  malonyl-[ACP] + acetyl-CoA + H(+) = 3-oxobutanoyl-[ACP] + CO2 + CoA [RHEA:12080]
Member: 3-oxoacyl-[acyl-carrier-protein] reductase (EC 1.1.1.100). Genes: G2W53_008300 (A0A834X9Y1)
  a (3R)-hydroxyacyl-[ACP] + NADP(+) = a 3-oxoacyl-[ACP] + NADPH + H(+) [RHEA:17397]
Member: very-long-chain 3-oxoacyl-CoA synthase (EC 2.3.1.199). Genes: G2W53_035629 (A0A834SSL3), G2W53_032350 (A0A834SWK3), G2W53_021676 (A0A834TLG6), G2W53_018984 (A0A834TSU2), G2W53_017404 (A0A834TU00), G2W53_018985 (A0A834TW90), G2W53_037680 (A0A834W646), G2W53_012587 (A0A834WSL2), G2W53_015745 (A0A834WWC4), G2W53_006440 (A0A834X5L5), G2W53_007121 (A0A834X6I6), G2W53_003251 (A0A834X8L8), G2W53_005002 (A0A834XE52), G2W53_000782 (A0A834XGI5), G2W53_015390 (A0A835C9S4), G2W53_005873 (A0A835CDA9)
  a very-long-chain acyl-CoA + malonyl-CoA + H(+) = a very-long-chain 3-oxoacyl-CoA + CO2 + CoA [RHEA:32727]
Member: very-long-chain (3R)-3-hydroxyacyl-CoA dehydratase (EC 4.2.1.134). Genes: G2W53_037659 (A0A834SMP8), G2W53_020452 (A0A834TVH0)
  a very-long-chain (3R)-3-hydroxyacyl-CoA = a very-long-chain (2E)-enoyl-CoA + H2O [RHEA:45812]
Other members. Genes: G2W53_042173 (A0A834VZA8), G2W53_027878 (A0A834WIT4), G2W53_003698 (A0A834XB43)
